L-lysine biosynthesis via DAP pathway in Okibacterium fritillariae

Class: Amino-acid biosynthesis. Proteins placed by automatic annotation (unreviewed entries).

Sub-pathway: (S)-tetrahydrodipicolinate from L-aspartate
Step 1 of 4: aspartate kinase (EC 2.7.2.4). Genes: SAMN06309945_2029 (A0A1T5K920)
  L-aspartate + ATP = 4-phospho-L-aspartate + ADP [RHEA:23776]
Step 2 of 4: aspartate-semialdehyde dehydrogenase (EC 1.2.1.11). Genes: asd (SAMN06309945_2030, A0A1T5K8U3)
  L-aspartate 4-semialdehyde + phosphate + NADP(+) = 4-phospho-L-aspartate + NADPH + H(+) [RHEA:24284]
Step 3 of 4: 4-hydroxy-tetrahydrodipicolinate synthase (EC 4.3.3.7). Genes: dapA (SAMN06309945_2399, A0A1T5KM79)
  L-aspartate 4-semialdehyde + pyruvate = (2S,4S)-4-hydroxy-2,3,4,5-tetrahydrodipicolinate + H2O + H(+) [RHEA:34171]

Sub-pathway: LL-2,6-diaminopimelate from (S)-tetrahydrodipicolinate (succinylase route)
Step 1 of 3: 2,3,4,5-tetrahydropyridine-2,6-dicarboxylate N-succinyltransferase (EC 2.3.1.117). Genes: dapD (SAMN06309945_1121, A0A1T5J245)
  (S)-2,3,4,5-tetrahydrodipicolinate + succinyl-CoA + H2O = (S)-2-succinylamino-6-oxoheptanedioate + CoA [RHEA:17325]

Sub-pathway: DL-2,6-diaminopimelate from LL-2,6-diaminopimelate
Step 1 of 1: diaminopimelate epimerase (EC 5.1.1.7). Genes: dapF (SAMN06309945_2414, A0A1T5KN34)
  (2S,6S)-2,6-diaminopimelate = meso-2,6-diaminopimelate [RHEA:15393]

Sub-pathway: L-lysine from DL-2,6-diaminopimelate
Step 1 of 1: diaminopimelate decarboxylase (EC 4.1.1.20). Genes: lysA (SAMN06309945_2310, A0A1T5KJE5)
  meso-2,6-diaminopimelate + H(+) = L-lysine + CO2 [RHEA:15101]
